Neomycin, kanamycin and gentamicin biosynthesis - Cynoglossus semilaevis (tongue sole)
KEGG pathway csem00524
Organism: Cynoglossus semilaevis (tongue sole) (Eukaryotes > Animals > Fishes > other Teleostei)
Derived from the reference map by orthology, which does not show that the pathway is active here.
Class: Metabolism > Biosynthesis of other secondary metabolites

## Reactions
D-Glucose => D-Glucose 6-phosphate. ATP + D-Glucose <=> ADP + D-Glucose 6-phosphate (R00299, EC 2.7.1.1, 2.7.1.2). Catalysed by hexokinase: 103379131, hk1 (103379132), 103383177, 103395606, 103397269, 103397466; glucokinase: gck (103397747).

## Compounds on the reference map, across all species
L-Glutamate; UDP-glucose; D-Glucose; UDP-N-acetyl-alpha-D-glucosamine; D-Glucose 6-phosphate; Acyl-carrier protein; Tobramycin; Kanamycin B; Paromomycin; Gentamicin C1a; Neamine; Apramycin; Neomycin B; Paromamine; Ribostamycin; Kanamycin A; Kanamycin C; Gentamicin A; Gentamicin C2; 2-Deoxystreptamine; Gentamicin C1; UDP-3-ketoglucose; UDP-kanosamine; Neomycin C; 2-Deoxy-scyllo-inosose; 2-Deoxy-scyllo-inosamine; 3-Amino-2,3-dideoxy-scyllo-inosose; 2'-N-Acetylparomamine; 6'-Dehydro-6'-oxoparomamine; Xylostasin; Butirosin A; Butirosin B; 2'''-N-Acetyl-6'''-deamino-6'''-hydroxyneomycin C; 6'''-Deamino-6'''-hydroxyneomycin C; 6'''-Deamino-6'''-oxoneomycin C; Gentamicin A2; Gentamicin X2; Antibiotic G-418; Antibiotic JI-20A; Antibiotic JI-20B; Gentamicin C2b; Lividomycin A; Paromomycin II; Oxyapramycin; Nebramycin factor 4; Nebramycin 5'; 5-Ribosylparomamine; Lividomycin B; 5''-Phosphoribostamycin; gamma-L-Glutamyl-butirosin B; gamma-L-Glutamyl-[acp]; 4-Aminobutyryl-[acp]; 4-(gamma-L-Glutamylamino)butanoyl-[acp]; 4-(gamma-L-Glutamylamino)-(2S)-2-hydroxybutanoyl-[acp]; 2'-Deamino-2'-hydroxyneamine; 2'-Deamino-2'-hydroxy-6'-dehydroparomamine; 2'-Deamino-2'-hydroxyparomamine; 2'-Dehydrokanamycin A; Kanamycin X; 6''-O-Carbamoylkanamycin A; 3''-Oxoribostamycin; 6'-Oxokanamycin X; 6'-Oxokanamycin C; Kanamycin D; 3''-Deamino-3''-hydroxykanamycin B; Lividamine; 6'-Oxolividamine; 4'-Oxolividamine; 4'-Oxonebramine; Nebramine; 5''-Phosphoribosylparomamine; 2'''-N-Acetyl-6'''-deamino-6'''-hydroxyparomomycin II; 6'''-Deamino-6'''-hydroxyparomomycin II; 6'''-Deamino-6'''-oxoparomomycin II; 5'''-epi-Lividomycin B; 3''-Oxogentamicin A2; 3''-Amino-3''-deoxygentamicin A2; 6'-Oxogentamicin X2; 6'-Oxo-G418; Antibiotic JI-20Ba; Gentamicin C2a

## Drugs
Tobramycin (JP18/USP); Apramycin (USAN/INN); Framycetin (INN); Paromomycin (INN); Bekanamycin (INN); Micronomicin (DCF); Ribostamycin (INN)

## Related pathways
Amino sugar and nucleotide sugar metabolism
